Organism: Jejuibacter calystegiae. Proteins placed by automatic annotation (unreviewed entries).

Member: preQ1 synthase (EC 1.7.1.13). Genes: queF (FEM41_00340, A0A4P8YCL0)
  7-aminomethyl-7-carbaguanine + 2 NADP(+) = 7-cyano-7-carbaguanine + 2 NADPH + 3 H(+) [RHEA:13409]
Member: tRNA-guanosine(34) preQ1 transglycosylase (EC 2.4.2.29). Genes: tgt (FEM41_10825, A0A4V1G7L9)
  7-aminomethyl-7-carbaguanine + guanosine(34) in tRNA = 7-aminomethyl-7-carbaguanosine(34) in tRNA + guanine [RHEA:24104]
Member: S-adenosylmethionine:tRNA ribosyltransferase-isomerase (EC 2.4.99.17). Genes: queA (FEM41_10820, A0A4P8YJI0)
  7-aminomethyl-7-carbaguanosine(34) in tRNA + S-adenosyl-L-methionine = epoxyqueuosine(34) in tRNA + adenine + L-methionine + 2 H(+) [RHEA:32155]
Member: epoxyqueuosine reductase (EC 1.17.99.6). Genes: queG (FEM41_07845, A0A4P8YG30), queH (FEM41_23365, A0A4P8YNC8)
  epoxyqueuosine(34) in tRNA + AH2 = queuosine(34) in tRNA + A + H2O [RHEA:32159]

Pathway: tRNA-queuosine biosynthesis (trna modification) in Jejuibacter calystegiae.
